L-homocysteine biosynthesis in Glarea lozoyensis ATCC 20868

Class: Amino-acid biosynthesis. Proteins placed by automatic annotation (unreviewed entries).

Sub-pathway: L-homocysteine from S-adenosyl-L-homocysteine
Step 1 of 1: adenosylhomocysteinase (EC 3.13.2.1). Genes: GLAREA_08816 (S3EEH8)
  S-adenosyl-L-homocysteine + H2O = L-homocysteine + adenosine [RHEA:21708]
